MapMan bin: RNA biosynthesis > transcriptional regulation > AP2/ERF  transcription factor superfamily > transcription factor (ERF)
Species: Eucalyptus grandis
Database: MapMan bin assignment (PLAZA 5.0)
Identifier: 15.5.7.1
Parent bin: RNA biosynthesis > transcriptional regulation > AP2/ERF  transcription factor superfamily

Genes assigned to this bin (64):
- Eucgr.E03167
- Eucgr.E03168
- Eucgr.G00391
- Eucgr.H00172
- Eucgr.I01576
- Eucgr.J01042
- LOC104414521 (ethylene-response factor C3)
- LOC104414522 (ethylene-responsive transcription factor ERF098)
- LOC104414523 (ethylene-responsive transcription factor ERF096)
- LOC104415103 (ethylene-responsive transcription factor ERF086)
- LOC104415175 (ethylene-responsive transcription factor RAP2-3)
- LOC104415379 (ethylene-response factor C3)
- LOC104415706 (ethylene-responsive transcription factor 2)
- LOC104415849 (ethylene-responsive transcription factor ERF110)
- LOC104416633 (ethylene-responsive transcription factor ERF109)
- LOC104417010 (uncharacterized LOC104417010)
- LOC104418178 (ethylene-responsive transcription factor ABR1)
- LOC104419410 (ethylene-responsive transcription factor ERN2)
- LOC104419520 (ethylene-responsive transcription factor RAP2-12)
- LOC104420521 (uncharacterized LOC104420521)
- LOC104421217 (ethylene-responsive transcription factor CRF4)
- LOC104421622 (ethylene-responsive transcription factor CRF1)
- LOC104424314 (ethylene-responsive transcription factor ERF105)
- LOC104425760 (ethylene-responsive transcription factor ERF110)
- LOC104426218 (ethylene-responsive transcription factor ERF110)
- LOC104426578 (ethylene-response factor C3)
- LOC104426941 (ethylene-responsive transcription factor ERF106)
- LOC104427847 (ethylene-responsive transcription factor ERF096)
- LOC104433731 (ethylene-responsive transcription factor ERF113)
- LOC104433738 (ethylene-responsive transcription factor LEP)
- LOC104433773 (ethylene-responsive transcription factor ERN1)
- LOC104434836 (ethylene-responsive transcription factor ERF098)
- LOC104435021 (ethylene-responsive transcription factor 3)
- LOC104436693 (ethylene-responsive transcription factor WIN1)
- LOC104437627 (ethylene-responsive transcription factor ERF003)
- LOC104438540 (ethylene-responsive transcription factor WIN1)
- LOC104441682 (ethylene-responsive transcription factor CRF2)
- LOC104441945 (ethylene-responsive transcription factor 5)
- LOC104442152 (ethylene-responsive transcription factor CRF4)
- LOC104442998 (ethylene-responsive transcription factor ERN1)
- LOC104443644 (ethylene-responsive transcription factor ERF105)
- LOC104443647 (ethylene-responsive transcription factor ERF105)
- LOC104443967 (ethylene-responsive transcription factor CRF1)
- LOC104445200 (pathogenesis-related genes transcriptional activator PTI5)
- LOC104446862 (ethylene-response factor C3)
- LOC104447803 (ethylene-responsive transcription factor CRF4)
- LOC104448481 (ethylene-responsive transcription factor 4)
- LOC104449589 (ethylene-responsive transcription factor ABR1)
- LOC104450615 (ethylene-responsive transcription factor ERF003)
- LOC104450834 (ethylene-responsive transcription factor ABR1)
- LOC104452607 (ethylene-responsive transcription factor 13)
- LOC104452608 (ethylene-responsive transcription factor 13)
- LOC104453559 (ethylene-responsive transcription factor ERF113)
- LOC104453801 (uncharacterized LOC104453801)
- LOC104454719 (ethylene-responsive transcription factor 2)
- LOC104454900 (ethylene-responsive transcription factor 13)
- LOC104454902 (ethylene-responsive transcription factor 13)
- LOC104454905 (ethylene-responsive transcription factor 13)
- LOC104454907 (ethylene-responsive transcription factor 13)
- LOC104454908 (ethylene-responsive transcription factor 13)
- LOC104456109 (ethylene-responsive transcription factor ERF098)
- LOC104456112 (ethylene-responsive transcription factor ERF098)
- LOC104456734 (ethylene-responsive transcription factor RAP2-3)
- LOC120288363 (ethylene-responsive transcription factor ABR1-like)
